Organism: Ceratophyllum demersum
Source: MapMan bin assignment (PLAZA 5.0)

Component MSH6 (1):
CDE02G2952

MapMan bin: DNA damage response > mismatch repair (MMR) > MSH2-x mismatch repair heterodimer components
Identifier: 14.7.1
Parent bin: DNA damage response > mismatch repair (MMR)
Child terms with annotated genes: DNA damage response > mismatch repair (MMR) > MSH2-x mismatch repair heterodimer components > component MSH6 (1)
